EMBL GEMs Pseudoxanthomonas dokdonensis DSM 21858: Exchange and demand reactions
Organism: Pseudoxanthomonas dokdonensis DSM 21858
142 reactions.

Boundary reactions, extracellular space, both ways: D-Glucose; H2O; H+; L-Leucine; L-alanine-D-glutamate-meso-2,6-diaminoheptanedioate; 4-Aminobenzoate; 4-Hydroxybenzoate; L-Alanine; Chloride; Dextrin; 4-Aminobutanoate; Acetaldehyde; Acetate; Choline; Cis-Aconitate; Phosphate; R Acetoin; Adenosine; Ammonium; D-Alanyl-D-alanine; D-Alanine; Glycine; L-Threonine; L-Arginine; D Arabinose; Fe3+; Ornithine; L-Aspartate; Arsenite; Arsenate; Potassium; L-Proline; Cellobiose; Methanol; Butyrate (n-C4:0); Benzoate; Calcium; Choline sulfate; Citrate; Magnesium; Mn2+; Co2+; Zinc; Succinate; Formate; Cold adapted KDO(2)-lipid (A); Oxalate; CO2; L-Carnitine; Cu2+; O2; L-Glutamate; Cytidine; Diacetyl; Deoxyadenosine; Decanoate (n-C10:0); Deoxycytidine; Dodecanoate (n-C12:0); Dihydroxyacetone; Dimethyl sulfide; Dimethyl sulfoxide; D-Serine; Deoxyuridine; Phosphoethanolamine KDO(2)-lipid (A); D-Galacturonate; Hexadecanoate (n-C16:0); Hexadecenoate (n-C16:1); Octadecanoate (n-C18:0); Octadecenoate (n-C18:1); Tetradecanoate (n-C14:0); Ethanol; H2; Fe2+; Enterochelin; Fe-enterobactin; D-Fructuronate; L-Fucose; Fumarate; Sn-Glycero-3-phosphoethanolamine; Glycerophosphoglycerol; D-Galactose; Reduced glutathione; D-Gluconate; D-Glucuronate; Glycerol 3-phosphate; Glycine betaine; Glycerol; Oxidized glutathione; Hydrogen peroxide; Guanine; Hydrogen sulfide; 4-Hydroxyphenylacetate; Hypoxanthine; Isobutyrate; Isocitrate; L-Isoleucine; Indole; KDO(2)-lipid IV(A); Lactose; L-alanine-D-glutamate; Maltoheptaose; Mannotetraose; Molybdate; Nicotinate; NMN; Nitrite; N Ribosylnicotinamide C11H15N2O5; Nitrate; Uridine; Undecaprenyl diphosphate galactose-rhamnose-mannose-abequose-acetyl; Octanoate (n-C8:0); Propionate (n-C3:0); Putrescine; Pyridoxine; Pyruvate; Sulfate; Urate; L-Valine; Raffinose; Spermidine; Urea; Salmochelin-S4-Fe-III; Salmochelin-S4; D-Sorbitol; Shikimate; Sulfite; Sulfur; D-tartrate; Thymidine; Toluene; Thiosulfate; Tetradecenoate (n-C14:1); Xylan (12 backbone units, 3 glcur side chain); Xylan (4 backbone units, 1 glcur side chain); Xylan (8 backbone units, 2 glcur side chain).

Boundary reactions, cytosol, leaves the system: 2-Octaprenyl-6-hydroxyphenol; 4-Hydroxy-benzyl alcohol; 5'-deoxyribose; Bis-molybdopterin guanine dinucleotide; Heme O; Lipoate (protein bound); Siroheme.